# Naphthalene degradation - Roseivivax sp. THAF197b
KEGG pathway rot00626
Organism: Roseivivax sp. THAF197b (Prokaryotes > Bacteria > Alphaproteobacteria > Roseivivax)
Genes are placed on KEGG's reference pathway by orthology. The organism may not use every step.
Class: Metabolism > Xenobiotics biodegradation and metabolism

Reactions:
- 1-Hydroxymethylnaphthalene => 1-Naphthaldehyde. 1-Hydroxymethylnaphthalene + NAD+ <=> 1-Naphthaldehyde + NADH + H+ (R06917, EC 1.1.1.1). Catalysed by S-(hydroxymethyl)glutathione dehydrogenase / alcohol dehydrogenase: flhA (FIV09_03535), FIV09_13250.
- (2-Naphthyl)methanol => 2-Naphthaldehyde. (2-Naphthyl)methanol + NAD+ <=> 2-Naphthaldehyde + NADH + H+ (R06927, EC 1.1.1.1). Catalysed by S-(hydroxymethyl)glutathione dehydrogenase / alcohol dehydrogenase: flhA, FIV09_13250.
